Organism: Sphaerochaeta globosa str. Buddy. Proteins placed by automatic annotation (unreviewed entries).

Sub-pathway: L-arginine from L-ornithine and carbamoyl phosphate
Step 2 of 3: argininosuccinate synthase (EC 6.3.4.5). Genes: argG (SpiBuddy_1197, F0RVN0)
  L-citrulline + L-aspartate + ATP = 2-(N(omega)-L-arginino)succinate + AMP + diphosphate + H(+) [RHEA:10932]
Step 3 of 3: argininosuccinate lyase (EC 4.3.2.1). Genes: SpiBuddy_2029 (F0RTT6)
  2-(N(omega)-L-arginino)succinate = fumarate + L-arginine [RHEA:24020]

Sub-pathway: N(2)-acetyl-L-ornithine from L-glutamate
Step 1 of 4: amino-acid N-acetyltransferase (EC 2.3.1.1); glutamate N-acetyltransferase (EC 2.3.1.35). Genes: argJ (SpiBuddy_0122, F0RXB6)
  L-glutamate + acetyl-CoA = N-acetyl-L-glutamate + CoA + H(+) [RHEA:24292]
  N(2)-acetyl-L-ornithine + L-glutamate = N-acetyl-L-glutamate + L-ornithine [RHEA:15349]
Step 2 of 4: acetylglutamate kinase (EC 2.7.2.8). Genes: argB (SpiBuddy_0123, F0RXB7)
  N-acetyl-L-glutamate + ATP = N-acetyl-L-glutamyl 5-phosphate + ADP [RHEA:14629]
Step 3 of 4: N-acetyl-gamma-glutamyl-phosphate reductase (EC 1.2.1.38). Genes: argC (SpiBuddy_0121, F0RXB5)
  N-acetyl-L-glutamate 5-semialdehyde + phosphate + NADP(+) = N-acetyl-L-glutamyl 5-phosphate + NADPH + H(+) [RHEA:21588]
Step 4 of 4: acetylornithine transaminase (EC 2.6.1.11). Genes: argD (SpiBuddy_0124, F0RXB8)
  N(2)-acetyl-L-ornithine + 2-oxoglutarate = N-acetyl-L-glutamate 5-semialdehyde + L-glutamate [RHEA:18049]

Not placed at a step:
Other members. Genes: argR (SpiBuddy_2905, F0RTQ6)

Pathway: L-arginine biosynthesis (amino-acid biosynthesis) in Sphaerochaeta globosa str. Buddy.
